Sulfur metabolism - Planococcus versutus
KEGG pathway pll00920
Organism: Planococcus versutus (Prokaryotes > Bacteria > Bacilli > Planococcus)
The steps and any description are KEGG's general ones. This genome's genes are matched to them by orthology.
Class: Metabolism > Energy metabolism

## Cysteine biosynthesis, serine => cysteine (module M00021, complete in this genome)
(1) L-Serine => O-Acetyl-L-serine. L-Serine + Acetyl-CoA <=> O-Acetyl-L-serine + CoA (R00586, EC 2.3.1.30). Catalysed by serine O-acetyltransferase: I858_007345.
(2) O-Acetyl-L-serine + Hydrogen sulfide => L-Cysteine. O-Acetyl-L-serine + Hydrogen sulfide <=> L-Cysteine + Acetate (R00897, EC 2.5.1.47). Catalysed by cysteine synthase: I858_003690, I858_007500.

## Further reactions
  3'-Phosphoadenylyl sulfate => Adenylyl sulfate. 3'-Phosphoadenylyl sulfate + H2O <=> Adenylyl sulfate + Orthophosphate (R00508, EC 3.1.3.7). Catalysed by bifunctional oligoribonuclease and PAP phosphatase NrnA: I858_001385.
  L-Homocysteine => Hydrogen sulfide. L-Homocysteine + H2O <=> Hydrogen sulfide + Ammonia + 2-Oxobutanoate (R01283, EC 4.4.1.2). Catalysed by cystathionine gamma-lyase / homocysteine desulfhydrase: I858_010425.
  Thiosulfate => Sulfite. Thiosulfate + Cyanide ion <=> Sulfite + Thiocyanate (R01931, EC 2.8.1.1). Catalysed by thiosulfate/3-mercaptopyruvate sulfurtransferase: I858_003685, I858_014185.
  L-Homoserine => O-Succinyl-L-homoserine. Succinyl-CoA + L-Homoserine <=> CoA + O-Succinyl-L-homoserine (R01777, EC 2.3.1.46). Catalysed by homoserine O-acetyltransferase/O-succinyltransferase: I858_010190.
  Alkanesulfonate => Sulfite. Alkanesulfonate + Reduced FMN + Oxygen <=> Aldehyde + FMN + Sulfite + H2O (R07210, EC 1.14.14.5). Catalysed by FMN reductase: I858_010385.
  Methanesulfonic acid => Sulfite. Methanesulfonic acid + Reduced FMN + Oxygen <=> FMN + Sulfite + H2O + Formaldehyde (R10206, EC 1.14.14.34, 1.14.14.5). Catalysed by FMN reductase: I858_010385.

## Modules complete in this genome
  Cysteine biosynthesis, serine => cysteine (M00021)
